Organism: Elizabethkingia bruuniana. Proteins placed by automatic annotation (unreviewed entries).

Sub-pathway: sirohydrochlorin from precorrin-2
Step 1 of 1: precorrin-2 dehydrogenase (EC 1.3.1.76). Genes: I6H88_11515 (A0A7T7UW14)
  precorrin-2 + NAD(+) = sirohydrochlorin + NADH + 2 H(+) [RHEA:15613]

Pathway: siroheme biosynthesis (porphyrin-containing compound metabolism) in Elizabethkingia bruuniana.
